Organism: Actinobacillus porcitonsillarum. Proteins placed by automatic annotation (unreviewed entries).

Sub-pathway: (S)-tetrahydrodipicolinate from L-aspartate
Step 1 of 4: aspartate kinase (EC 2.7.2.4). Genes: DDU33_07610 (A0A2U8FK77)
  L-aspartate + ATP = 4-phospho-L-aspartate + ADP [RHEA:23776]
Step 1 of 4: aspartate kinase (EC 2.7.2.4); homoserine dehydrogenase (EC 1.1.1.3). Genes: DDU33_10430 (A0A2U8FLF3)
  L-aspartate + ATP = 4-phospho-L-aspartate + ADP [RHEA:23776]
  L-homoserine + NAD(+) = L-aspartate 4-semialdehyde + NADH + H(+) [RHEA:15757]
  L-homoserine + NADP(+) = L-aspartate 4-semialdehyde + NADPH + H(+) [RHEA:15761]
Step 2 of 4: aspartate-semialdehyde dehydrogenase (EC 1.2.1.11). Genes: asd (DDU33_04830, A0A2U8FKG0)
  L-aspartate 4-semialdehyde + phosphate + NADP(+) = 4-phospho-L-aspartate + NADPH + H(+) [RHEA:24284]
Step 3 of 4: 4-hydroxy-tetrahydrodipicolinate synthase (EC 4.3.3.7). Genes: dapA (DDU33_08915, A0A2U8FMJ9)
  L-aspartate 4-semialdehyde + pyruvate = (2S,4S)-4-hydroxy-2,3,4,5-tetrahydrodipicolinate + H2O + H(+) [RHEA:34171]
Step 4 of 4: 4-hydroxy-tetrahydrodipicolinate reductase (EC 1.17.1.8). Genes: dapB (DDU33_08230, A0A2U8FM94)
  (S)-2,3,4,5-tetrahydrodipicolinate + NADP(+) + H2O = (2S,4S)-4-hydroxy-2,3,4,5-tetrahydrodipicolinate + NADPH + H(+) [RHEA:35331]
  (S)-2,3,4,5-tetrahydrodipicolinate + NAD(+) + H2O = (2S,4S)-4-hydroxy-2,3,4,5-tetrahydrodipicolinate + NADH + H(+) [RHEA:35323]

Sub-pathway: LL-2,6-diaminopimelate from (S)-tetrahydrodipicolinate (succinylase route)
Step 1 of 3: 2,3,4,5-tetrahydropyridine-2,6-dicarboxylate N-succinyltransferase (EC 2.3.1.117). Genes: dapD (DDU33_01465, A0A2U8FGZ8)
  (S)-2,3,4,5-tetrahydrodipicolinate + succinyl-CoA + H2O = (S)-2-succinylamino-6-oxoheptanedioate + CoA [RHEA:17325]
Step 3 of 3: succinyl-diaminopimelate desuccinylase (EC 3.5.1.18). Genes: dapE (DDU33_00965, A0A2U8FGT7)
  N-succinyl-(2S,6S)-2,6-diaminopimelate + H2O = (2S,6S)-2,6-diaminopimelate + succinate [RHEA:22608]

Sub-pathway: DL-2,6-diaminopimelate from LL-2,6-diaminopimelate
Step 1 of 1: diaminopimelate epimerase (EC 5.1.1.7). Genes: dapF (DDU33_02535, A0A2U8FHK7)
  (2S,6S)-2,6-diaminopimelate = meso-2,6-diaminopimelate [RHEA:15393]

Sub-pathway: L-lysine from DL-2,6-diaminopimelate
Step 1 of 1: diaminopimelate decarboxylase (EC 4.1.1.20). Genes: lysA (DDU33_02215, A0A2U8FHD6)
  meso-2,6-diaminopimelate + H(+) = L-lysine + CO2 [RHEA:15101]

Pathway: L-lysine biosynthesis via DAP pathway (amino-acid biosynthesis) in Actinobacillus porcitonsillarum.
